Organism: Ancylobacter novellus DSM 506. Proteins placed by automatic annotation (unreviewed entries).

Member: L-erythrulose-1-phosphate isomerase (EC 5.3.1.33). Genes: tpiA (Snov_1812, D6ZYK4)
  L-erythrulose 1-phosphate = D-erythrulose 4-phosphate [RHEA:49588]

Pathway: erythritol degradation (carbohydrate metabolism) in Ancylobacter novellus DSM 506.
